EMBL GEMs Oceanibaculum pacificum MCCC 1A02656: Glycolysis / Gluconeogenesis
Organism: Oceanibaculum pacificum MCCC 1A02656
18 reactions and 19 genes.
The model file names no subsystems; reactions are grouped by the subsystem or pathway that their identifiers have in BiGG, VMH, KEGG or MetaCyc, so a group may be only a fragment of its pathway.

- D-Glycerate 2-phosphate <-> H2O + Phosphoenolpyruvate in the cytosol. Enolase (EC 4.2.1.11), encoded by WP_067554219.1.
- ADP + H+ + Phosphoenolpyruvate -> ATP + Pyruvate in the cytosol. Pyruvate kinase (EC 2.7.1.40), encoded by WP_067553414.1 or WP_067553728.1.
- ATP + D-Glucose -> ADP + D-Glucose 6-phosphate + H+ in the cytosol. Hexokinase (D-glucose:ATP) (EC 2.7.1.2), no gene assigned.
- D-Glucose 6-phosphate <-> D-Fructose 6-phosphate in the cytosol. Glucose-6-phosphate isomerase (EC 5.3.1.9), encoded by WP_067553504.1.
- ATP + D-Fructose 6-phosphate -> ADP + D-Fructose 1,6-bisphosphate + H+ in the cytosol. Phosphofructokinase (EC 2.7.1.11), encoded by WP_067557777.1.
- D-Fructose 1,6-bisphosphate <-> Dihydroxyacetone phosphate + Glyceraldehyde 3-phosphate in the cytosol. Fructose-bisphosphate aldolase (EC 4.1.2.13), encoded by WP_067558268.1.
- Dihydroxyacetone phosphate <-> Glyceraldehyde 3-phosphate in the cytosol. Triose-phosphate isomerase (EC 5.3.1.1), encoded by WP_067554230.1 or WP_067559576.1.
- Glyceraldehyde 3-phosphate + NAD+ + Phosphate <-> 3-Phospho-D-glyceroyl phosphate + H+ + NADH in the cytosol. Glyceraldehyde-3-phosphate dehydrogenase (EC 1.2.1.59), encoded by WP_067553173.1 or WP_067558919.1.
- 3-Phospho-D-glyceroyl phosphate + H+ + NADPH -> Glyceraldehyde 3-phosphate + NADP+ + Phosphate in the cytosol. Glyceraldehyde-3-phosphate dehydrogenase (NAD(P)+) (phosphorylating) (EC 1.2.1.59), encoded by WP_067553173.1.
- 3-Phospho-D-glycerate + ATP <-> 3-Phospho-D-glyceroyl phosphate + ADP in the cytosol. Phosphoglycerate kinase (EC 2.7.2.3), encoded by WP_067559576.1.
- D-Fructose 1,6-bisphosphate + H2O -> D-Fructose 6-phosphate + Phosphate in the cytosol. Fructose-bisphosphatase (EC 3.1.3.11), encoded by WP_067557848.1.
- GTP + Oxaloacetate -> CO2 + GDP + Phosphoenolpyruvate in the cytosol. PEPCK re (EC 4.1.1.32), encoded by WP_067552576.1.
- D-Glycerate 2-phosphate <-> 3-Phospho-D-glycerate in the cytosol. Phosphoglycerate mutase (EC 5.4.2.12), encoded by WP_067550980.1 or WP_067554972.1 or WP_084462691.1.
- Glycogen -> Branching glycogen in the cytosol. 1,4-alpha-glucan branching enzyme (glycogen -> bglycogen) (EC 2.4.1.18), encoded by WP_067551403.1.
- Branching glycogen -> Glycogen in the cytosol. Glycogen debranching enzyme (bglycogen -> glycogen) (EC 2.4.1.18), encoded by WP_067551400.1.
- Glycogen + Phosphate -> D-Glucose 1-phosphate in the cytosol. Glycogen phosphorylase, no gene assigned.
- ATP + D-Glucose 1-phosphate + H+ -> ADPglucose + Diphosphate in the cytosol. Glucose-1-phosphate adenylyltransferase (EC 2.7.7.27), encoded by WP_067558405.1.
- ADPglucose -> ADP + Glycogen + H+ in the cytosol. Glycogen synthase (ADPGlc) (EC 2.4.1.21), encoded by WP_067558944.1.